Purine and Pyrimidine Biosynthesis in Mycoplasma imitans ATCC 51306
Subsystem of EMBL GEMs Mycoplasma imitans ATCC 51306, a genome-scale metabolic model of Mycoplasma imitans ATCC 51306. It holds 4 reactions and 3 genes.
The model file names no subsystems; reactions are grouped by the subsystem or pathway that their identifiers have in BiGG, VMH, KEGG or MetaCyc, so a group may be only a fragment of its pathway.

1. CTP synthase (glutamine), EC 6.3.4.2
   ATP + L-Glutamine + H2O + UTP -> ADP + CTP + L-Glutamate + 2 H+ + Phosphate  (cytosol)
   Genes: WP_027122332.1

2. IMP dehydrogenase, EC 1.1.1.205
   H2O + IMP + Nicotinamide adenine dinucleotide -> H+ + Nicotinamide adenine dinucleotide - reduced + Xanthosine 5'-phosphate  (cytosol)

3. GMP synthase, EC 6.3.5.2
   ATP + L-Glutamine + H2O + Xanthosine 5'-phosphate -> AMP + L-Glutamate + GMP + 2 H+ + Diphosphate  (cytosol)
   Genes: WP_027122288.1

4. Guanylate kinase  GMPdATP, EC 2.7.4.8
   DATP + GMP <-> DADP + GDP  (cytosol)
   Genes: WP_036459560.1

Genes: WP_027122332.1, WP_036459560.1, WP_027122288.1